EMBL GEMs Streptomyces scopuliridis RB72 NRRL B 24574: Threonine and Lysine Metabolism
Organism: Streptomyces scopuliridis RB72 NRRL B 24574
13 reactions and 21 genes.
The model file names no subsystems; reactions are grouped by the subsystem or pathway that their identifiers have in BiGG, VMH, KEGG or MetaCyc, so a group may be only a fragment of its pathway.

- L-Aspartate + ATP <=> 4-Phospho-L-aspartate + ADP in the cytosol. Aspartate kinase (EC 2.7.2.4), encoded by WP_030353224.1.
- L-Aspartate 4-semialdehyde + Nicotinamide adenine dinucleotide phosphate + Phosphate <=> 4-Phospho-L-aspartate + H+ + Nicotinamide adenine dinucleotide phosphate - reduced in the cytosol. Aspartate-semialdehyde dehydrogenase (EC 1.2.1.11), encoded by WP_030352401.1 or WP_030353225.1.
- L-Allo-threonine + Nicotinamide adenine dinucleotide phosphate <=> L-2-Amino-3-oxobutanoate + H+ + Nicotinamide adenine dinucleotide phosphate - reduced in the cytosol. L-allo-threonine dehydrogenase (EC 1.1.1.381), encoded by WP_030354730.1.
- L-Homoserine + Nicotinamide adenine dinucleotide phosphate <=> L-Aspartate 4-semialdehyde + H+ + Nicotinamide adenine dinucleotide phosphate - reduced in the cytosol. Homoserine dehydrogenase (NADPH) (EC 1.1.1.3), encoded by WP_037727757.1.
- L-Aspartate 4-semialdehyde + Pyruvate => 2,3-Dihydrodipicolinate + H+ + 2 H2O in the cytosol. Dihydrodipicolinate synthase, encoded by WP_030351641.1 or WP_030354960.1 or WP_078490808.1.
- 2,3-Dihydrodipicolinate + H+ + Nicotinamide adenine dinucleotide phosphate - reduced => Nicotinamide adenine dinucleotide phosphate + 2,3,4,5-Tetrahydrodipicolinate in the cytosol. Dihydrodipicolinate reductase (NADPH) (EC 1.3.1.26), encoded by dapB [WP_030351646_1].
- H2O + Succinyl-CoA + 2,3,4,5-Tetrahydrodipicolinate => Coenzyme A + N-Succinyl-2-L-amino-6-oxoheptanedioate in the cytosol. Tetrahydrodipicolinate succinylase (EC 2.3.1.117), encoded by WP_030353692.1.
- 2-Oxoglutarate + N-Succinyl-LL-2,6-diaminoheptanedioate <=> L-Glutamate + N-Succinyl-2-L-amino-6-oxoheptanedioate in the cytosol. Succinyldiaminopimelate transaminase (EC 2.6.1.17), encoded by WP_030352918.1 or WP_030353186.1.
- ATP + L-Homoserine => ADP + H+ + O-Phospho-L-homoserine in the cytosol. Homoserine kinase (EC 2.7.1.39), encoded by thrB [WP_030352010_1].
- H2O + O-Phospho-L-homoserine => Phosphate + L-Threonine in the cytosol. Threonine synthase (EC 4.2.3.1), encoded by WP_030352011.1 or WP_030353344.1.
- H2O + N-Succinyl-LL-2,6-diaminoheptanedioate => LL-2,6-Diaminoheptanedioate + Succinate in the cytosol. Succinyl-diaminopimelate desuccinylase (EC 3.5.1.18), encoded by WP_030352916.1 or WP_030355265.1.
- LL-2,6-Diaminoheptanedioate <=> Meso-2,6-Diaminoheptanedioate in the cytosol. Diaminopimelate epimerase (EC 5.1.1.7), encoded by WP_051745507.1.
- Meso-2,6-Diaminoheptanedioate + H+ => CO2 + L-Lysine in the cytosol. Diaminopimelate decarboxylase (EC 4.1.1.20), encoded by lysA [WP_030352013_1] or WP_051745734.1 or WP_078490564.1.

Genes: WP_030352401.1, WP_030353225.1, WP_030353224.1, WP_030354730.1, lysA, WP_051745734.1, WP_078490564.1, WP_051745507.1, dapB, WP_030351641.1, WP_030354960.1, WP_078490808.1, WP_037727757.1, thrB, WP_030352916.1, WP_030355265.1, WP_030352918.1, WP_030353186.1, WP_030353692.1, WP_030352011.1, WP_030353344.1